A KEGG organism pathway
Organism: Pseudomonas benzopyrenica (Prokaryotes > Bacteria > other Gammaproteobacteria > Pseudomonas)
Genes are placed on KEGG's reference pathway by orthology. The organism may not use every step.
Only part of this genome's gene assignments is listed here.

Reactions
  L-Tyrosine => L-Tyrosyl-tRNA(Tyr). ATP + L-Tyrosine + tRNA(Tyr) <=> AMP + Diphosphate + L-Tyrosyl-tRNA(Tyr) (R02918, EC 6.1.1.1). Catalysed by tyrosyl-tRNA synthetase: tyrS (V6W80_02455), tyrS (V6W80_08940).
  L-Alanine => L-Alanyl-tRNA. ATP + L-Alanine + tRNA(Ala) <=> AMP + Diphosphate + L-Alanyl-tRNA (R03038, EC 6.1.1.7). Catalysed by alanyl-tRNA synthetase: alaS (V6W80_07605).
  L-Arginine => L-Arginyl-tRNA(Arg). ATP + L-Arginine + tRNA(Arg) <=> AMP + Diphosphate + L-Arginyl-tRNA(Arg) (R03646, EC 6.1.1.19). Catalysed by arginyl-tRNA synthetase: argS (V6W80_03080).
  L-Asparaginyl-tRNA(Asn) => L-Aspartyl-tRNA(Asn). L-Asparaginyl-tRNA(Asn) + L-Glutamate + Orthophosphate + ADP <=> L-Aspartyl-tRNA(Asn) + L-Glutamine + ATP + H2O (R04212, EC 6.3.5.6). Catalysed by aspartyl-tRNA(Asn)/glutamyl-tRNA(Gln) amidotransferase subunit A: gatA (V6W80_05975); aspartyl-tRNA(Asn)/glutamyl-tRNA(Gln) amidotransferase subunit B: gatB (V6W80_05970); aspartyl-tRNA(Asn)/glutamyl-tRNA(Gln) amidotransferase subunit C: gatC (V6W80_05980).
  L-Cysteine => L-Cysteinyl-tRNA(Cys). ATP + L-Cysteine + tRNA(Cys) <=> AMP + Diphosphate + L-Cysteinyl-tRNA(Cys) (R03650, EC 6.1.1.16). Catalysed by cysteinyl-tRNA synthetase: cysS (V6W80_14520).
  Glutaminyl-tRNA => L-Glutamyl-tRNA(Gln). Glutaminyl-tRNA + L-Glutamate + Orthophosphate + ADP <=> L-Glutamyl-tRNA(Gln) + L-Glutamine + ATP + H2O (R03905, EC 6.3.5.7). Catalysed by aspartyl-tRNA(Asn)/glutamyl-tRNA(Gln) amidotransferase subunit A: gatA; aspartyl-tRNA(Asn)/glutamyl-tRNA(Gln) amidotransferase subunit B: gatB; aspartyl-tRNA(Asn)/glutamyl-tRNA(Gln) amidotransferase subunit C: gatC.
  Glycine => Glycyl-tRNA(Gly). ATP + Glycine + tRNA(Gly) <=> AMP + Diphosphate + Glycyl-tRNA(Gly) (R03654, EC 6.1.1.14). Catalysed by glycyl-tRNA synthetase alpha chain: glyQ (V6W80_00040); glycyl-tRNA synthetase beta chain: glyS (V6W80_00035).
  L-Histidine => L-Histidyl-tRNA(His). ATP + L-Histidine + tRNA(His) <=> AMP + Diphosphate + L-Histidyl-tRNA(His) (R03655, EC 6.1.1.21). Catalysed by histidyl-tRNA synthetase: hisS (V6W80_17940).
  L-Isoleucine => L-Isoleucyl-tRNA(Ile). ATP + L-Isoleucine + tRNA(Ile) <=> AMP + Diphosphate + L-Isoleucyl-tRNA(Ile) (R03656, EC 6.1.1.5). Catalysed by isoleucyl-tRNA synthetase: ileS (V6W80_19580).
  L-Leucine => L-Leucyl-tRNA. ATP + L-Leucine + tRNA(Leu) <=> AMP + Diphosphate + L-Leucyl-tRNA (R03657, EC 6.1.1.4). Catalysed by leucyl-tRNA synthetase: leuS (V6W80_05380).
  L-Lysine => L-Lysyl-tRNA. ATP + L-Lysine + tRNA(Lys) <=> AMP + Diphosphate + L-Lysyl-tRNA (R03658, EC 6.1.1.6). Catalysed by lysyl-tRNA synthetase, class II: lysS (V6W80_19170).
  L-Methionine => L-Methionyl-tRNA. ATP + L-Methionine + tRNA(Met) <=> AMP + Diphosphate + L-Methionyl-tRNA (R03659, EC 6.1.1.10). Catalysed by methionyl-tRNA synthetase: metG (V6W80_08390).
  L-Methionyl-tRNA + 10-Formyltetrahydrofolate <=> Tetrahydrofolate + N-Formylmethionyl-tRNA (R03940, EC 2.1.2.9). Catalysed by methionyl-tRNA formyltransferase: fmt (V6W80_00085).
  L-Phenylalanine => L-Phenylalanyl-tRNA(Phe). ATP + L-Phenylalanine + tRNA(Phe) <=> AMP + Diphosphate + L-Phenylalanyl-tRNA(Phe) (R03660, EC 6.1.1.20). Catalysed by phenylalanyl-tRNA synthetase alpha chain: pheS (V6W80_07360); phenylalanyl-tRNA synthetase beta chain: pheT (V6W80_07365).
  L-Proline => L-Prolyl-tRNA(Pro). ATP + L-Proline + tRNA(Pro) <=> AMP + Diphosphate + L-Prolyl-tRNA(Pro) (R03661, EC 6.1.1.15). Catalysed by prolyl-tRNA synthetase: V6W80_06780.
  L-Serine => L-Seryl-tRNA(Ser). ATP + L-Serine + tRNA(Ser) <=> AMP + Diphosphate + L-Seryl-tRNA(Ser) (R03662, EC 6.1.1.11). Catalysed by seryl-tRNA synthetase: serS (V6W80_09700).
  L-Threonine => L-Threonyl-tRNA(Thr). ATP + L-Threonine + tRNA(Thr) <=> AMP + Diphosphate + L-Threonyl-tRNA(Thr) (R03663, EC 6.1.1.3). Catalysed by threonyl-tRNA synthetase: thrS (V6W80_07340).
  L-Aspartate => L-Aspartyl-tRNA(Asp). tRNA(Asp) + L-Aspartate + ATP <=> L-Aspartyl-tRNA(Asp) + Diphosphate + AMP (R05577, EC 6.1.1.12). Catalysed by aspartyl-tRNA synthetase: aspS (V6W80_15660).
  L-Glutamate => L-Glutamyl-tRNA(Glu). tRNA(Glu) + L-Glutamate + ATP <=> L-Glutamyl-tRNA(Glu) + Diphosphate + AMP (R05578, EC 6.1.1.17). Catalysed by glutamyl-tRNA synthetase: gltX (V6W80_15985).
  L-Serine => L-Seryl-tRNA(Sec). ATP + L-Serine + tRNA(Sec) <=> AMP + Diphosphate + L-Seryl-tRNA(Sec) (R08218, EC 6.1.1.11). Catalysed by seryl-tRNA synthetase: serS.
  L-Seryl-tRNA(Sec) => L-Selenocysteinyl-tRNA(Sec). L-Seryl-tRNA(Sec) + Selenophosphoric acid <=> L-Selenocysteinyl-tRNA(Sec) + Orthophosphate (R08219, EC 2.9.1.1). Catalysed by L-seryl-tRNA(Ser) seleniumtransferase: selA (V6W80_18220).

Other genes on the map
  V6W80_01570: tRNA-Phe [K14231]
  V6W80_05820: tRNA-Sec [K14238]

The pathway described above: Aminoacyl-tRNA biosynthesis - Pseudomonas benzopyrenica
KEGG pathway pben00970
Class: Genetic Information Processing > Translation
